Intracellular metabolism of fatty acids regulates insulin secretion

Organism: Bos taurus
Source: Reactome R-BTA-434313; GO: fatty acid metabolic process (GO:0006631)

Inferred computationally, by protein orthology, from the curated human pathway; names of forms and residue numbers follow that pathway's proteins.

Parent pathway: Free fatty acids regulate insulin secretion

Evidence (PubMed): 15677505, 29565831, 28193492

Steps in order:

Step 1: a long-chain fatty acid(out) = a long-chain fatty acid(in)
LCFA(-) [extracellular region] -> LCFA(-) [cytosol]
Enzyme or catalyst: 4xPalmC-CD36 [plasma membrane], long-chain fatty acid transmembrane transporter activity (EC 7.6.2.4)
Where:
  LCFA(-) = long-chain fatty acid anion
  4xPalmC-CD36: with S-palmitoyl-L-cysteine at 3, S-palmitoyl-L-cysteine at 464, S-palmitoyl-L-cysteine at 466, S-palmitoyl-L-cysteine at 7
Evidence (PubMed): 15677505
Next: step 2

Step 2: a long-chain fatty acid + ATP + CoA => a long-chain fatty acyl-CoA + AMP + diphosphate
ATP + LCFA(-) + CoA-SH -> PPi + AMP + LCFA-CoA
Compartment: cytosol
Enzyme or catalyst: ACSL3,4 [mitochondrial outer membrane], palmitoyl-CoA ligase activity
Where:
  CoA-SH = coenzyme A(4-)
  LCFA-CoA = long-chain fatty acyl-CoA(4-)
  ACSL3,4 = any of ACSL3, ACSL4
Evidence (PubMed): 28193492
Leads on, in another pathway, to: CPT1A transfers PALM to CAR (in Carnitine shuttle); CPT1B transfers PALM to CAR (in Carnitine shuttle)

Members (3): ACSL3, ACSL4, CD36